9685 (GEMsforTrophicLevels): Amino sugar and nucleotide sugar metabolism
Organism: Felis catus
38 reactions and 31 genes.

1. HMR_3986
   2 chitin-component + H2O -> chitobiose  (extracellular)
   Genes: ENSFCAG00000013111 or ENSFCAG00000028709
   Evidence: PMID 17267599

2. HMR_3988, EC 3.2.1.52
   chitobiose + H2O -> 2 N-acetylglucosamine  (lysosome)
   Genes: ENSFCAG00000000987 or ENSFCAG00000018403 or ENSFCAG00000022167
   Evidence: PMID 10481922, 2423070, 6219664, 758959

3. UDP-D-Glucuronate Carboxy-Lyase (UDP-D-Xylose-Forming) (HMR_4124), EC 4.1.1.35
   H+ + UDP-glucuronate -> CO2 + UDP-xylose  (endoplasmic reticulum)
   Genes: ENSFCAG00000007810
   Evidence: PMID 11877387

4. HMR_4494, EC 2.7.1.1
   ATP + glucosamine -> ADP + glucosamine-6-phosphate + H+  (cytosol)
   Genes: ENSFCAG00000003076 or ENSFCAG00000004927 or ENSFCAG00000005980 or ENSFCAG00000014361 or ENSFCAG00000044279
   Evidence: PMID 16906315, 7061426, 7150652, 8717435

5. HMR_4299, EC 3.5.99.6
   glucosamine-6-phosphate + H2O -> fructose-6-phosphate + H+ + NH3  (cytosol)
   Genes: ENSFCAG00000009404 or ENSFCAG00000028486
   Evidence: PMID 10481053, 12965206, 14484386, 7577655

6. HMR_4300, EC 2.6.1.16
   fructose-6-phosphate + glutamine -> glucosamine-6-phosphate + glutamate  (cytosol)
   Genes: ENSFCAG00000004474 or ENSFCAG00000007598
   Evidence: PMID 10806197, 1247594

7. HMR_4628, EC 2.3.1.4
   acetyl-CoA + glucosamine-6-phosphate -> CoA + H+ + N-acetylglucosamine-6-phosphate  (cytosol)
   Genes: ENSFCAG00000029027
   Evidence: PMID 10777580, 13428743, 2390284

8. HMR_4629, EC 3.5.1.25
   H2O + N-acetylglucosamine-6-phosphate -> acetate + glucosamine-6-phosphate  (cytosol)
   Genes: ENSFCAG00000001962

9. HMR_4631, EC 5.4.2.3
   N-acetylglucosamine-6-phosphate -> N-acetylglucosamine-1-phosphate  (cytosol)
   Genes: ENSFCAG00000005721
   Evidence: PMID 11004509, 1149741

10. HMR_4158, EC 2.7.7.23
   H+ + N-acetylglucosamine-1-phosphate + UTP -> PPi + UDP-N-acetylglucosamine  (cytosol)
   Genes: ENSFCAG00000000401 or ENSFCAG00000014124
   Evidence: PMID 6303311

11. HMR_4159, EC 5.1.3.7
   UDP-N-acetyl-D-galactosamine <-> UDP-N-acetylglucosamine  (cytosol)
   Genes: ENSFCAG00000011819
   Evidence: PMID 11841944, 2820646, 656081

12. HMR_4526, EC 5.1.3.14
   H2O + UDP-N-acetylglucosamine -> H+ + N-acetyl-D-mannosamine + UDP  (cytosol)
   Genes: ENSFCAG00000012765
   Evidence: PMID 10431835, 15748884, 3740419, 4337336, 5063602, 5417402, 9305887, 9305888

13. HMR_4527, EC 5.1.3.8
   N-acetyl-D-mannosamine <-> N-acetylglucosamine  (cytosol)
   Genes: ENSFCAG00000018690
   Evidence: PMID 10502668, 11098137, 3977862, 3995085, 6303311, 9990133

14. HMR_4524, EC 2.7.1.59
   ATP + N-acetylglucosamine -> ADP + H+ + N-acetylglucosamine-6-phosphate  (cytosol)
   Genes: ENSFCAG00000028316
   Evidence: PMID 10824116, 9523722

15. HMR_4528, EC 2.7.1.60
   ATP + N-acetyl-D-mannosamine -> ADP + H+ + N-acetylmannosamine-6-phosphate  (cytosol)
   Genes: ENSFCAG00000012765
   Evidence: PMID 10431835, 6303311

16. HMR_4529, EC 2.5.1.56, 2.5.1.57
   H2O + N-acetylmannosamine-6-phosphate + PEP -> N-acetylneuraminate-9-phosphate + Pi  (cytosol)
   Genes: ENSFCAG00000042016
   Evidence: PMID 10749855, 11886839, 3977862, 6093772

17. HMR_4530, EC 3.1.3.29
   H2O + N-acetylneuraminate-9-phosphate -> N-acetylneuraminate + Pi  (cytosol)
   Genes: ENSFCAG00000036408
   Evidence: PMID 16237198, 6093772, 6651781

18. HMR_4531, EC 1.14.18.2
   H+ + N-acetylneuraminate + NADH + O2 -> H2O + NAD+ + neungc  (cytosol)
   Evidence: PMID 11522391, 12192086

19. HMR_4532, EC 2.7.7.43
   CMP-neuNGc + PPi <-> CTP + neungc  (cytosol)
   Genes: ENSFCAG00000009874
   Evidence: PMID 1577759, 422125, 4288894, 4803836, 9689047

20. HMR_8377, EC 2.7.7.43
   CTP + N-acetylneuraminate -> CMP-N-acetylneuraminate + PPi  (cytosol)
   Genes: ENSFCAG00000009874

21. HMR_8373
   N-acetyl-D-mannosamine + pyruvate <-> N-acetylneuraminate  (cytosol)
   Genes: ENSFCAG00000030725

22. HMR_4525, EC 5.1.3.14
   H2O + UDP-N-acetylglucosamine -> H+ + N-acetyl-D-mannosamine + UDP  (endoplasmic reticulum)
   Genes: ENSFCAG00000012765
   Evidence: PMID 10431835, 15748884, 3740419, 4337336, 5063602, 5417402, 9305887, 9305888

23. HMR_4533, EC 1.14.18.2
   CMP-neuNGc + H2O + NAD+ -> CMP-N-acetylneuraminate + H+ + NADH + O2  (cytosol)
   Evidence: PMID 11211935, 2249689, 8112313

24. HMR_4534, EC 1.14.18.2
   CMP-neuNGc + H2O + NADP+ -> CMP-N-acetylneuraminate + H+ + NADPH + O2  (cytosol)
   Evidence: PMID 10052592, 1964451, 2249689

25. HMR_4536, EC 2.7.7.43
   CMP-N-acetylneuraminate + PPi <-> CTP + N-acetylneuraminate  (nucleus)
   Genes: ENSFCAG00000009874
   Evidence: PMID 6084482, 9689047

26. HMR_7696
   dTTP + glucose-1-phosphate + H+ -> dTDP-glucose + PPi  (cytosol)

27. HMR_7697, EC 4.2.1.46
   dTDP-glucose -> 4,6-dideoxy-4-oxo-dTDP-D-glucose + H2O  (cytosol)
   Genes: ENSFCAG00000002997

28. HMR_8674
   4,6-dideoxy-4-oxo-dTDP-D-glucose -> dTDP-4-dehydro-6-deoxy-L-mannose  (cytosol)

29. HMR_8675
   dTDP-4-dehydro-6-deoxy-L-mannose + H+ + NADPH -> dTDP-6-deoxy-L-mannose + NADP+  (cytosol)

30. HMR_7698, EC 5.1.3.2
   dTDP-galactose <-> dTDP-glucose  (cytosol)
   Genes: ENSFCAG00000011819

31. HMR_8366
   ATP + N-acetylgalactosamine -> ADP + H+ + N-acetylgalactosamine-1-phosphate  (cytosol)

32. HMR_8368
   H+ + N-acetylgalactosamine-1-phosphate + UTP -> PPi + UDP-N-acetyl-D-galactosamine  (cytosol)

33. HMR_8367
   ITP + N-acetylgalactosamine -> H+ + IDP + N-acetylgalactosamine-1-phosphate  (cytosol)

34. HMR_8371
   H2O + mannose-6-phosphate + PEP -> 3-deoxy-D-glycero-D-galacto-2-nonulosonic acid-9-phosphate + Pi  (cytosol)
   Genes: ENSFCAG00000042016

35. HMR_8372
   3-deoxy-D-glycero-D-galacto-2-nonulosonic acid-9-phosphate + H2O -> 3-deoxy-D-glycero-D-galacto-2-nonulosonic acid + Pi  (cytosol)

36. HMR_8375, EC 3.2.1.14
   chitin-component + H2O -> N-acetylglucosamine  (cytosol)
   Genes: ENSFCAG00000013111 or ENSFCAG00000028709 or ENSFCAG00000038254 or ENSFCAG00000040370

37. HMR_8376, EC 3.2.1.14
   chitin-component + H2O -> N-acetylglucosamine  (extracellular)
   Genes: ENSFCAG00000028709

38. HMR_8672, EC 4.1.1.35
   H+ + UDP-glucuronate -> CO2 + UDP-xylose  (Golgi apparatus)
   Genes: ENSFCAG00000007810